# Protein translocation > nucleus > nucleocytoplasmic transport > nuclear pore complex (NPC) > cytoplasmic filaments > nucleoporin (CG1)

Organism: Ceratophyllum demersum
Source: MapMan bin assignment (PLAZA 5.0)

Genes assigned to this bin (1):
- CDE04G0352

Identifier: 23.5.1.1.7.2
Parent bin: Protein translocation > nucleus > nucleocytoplasmic transport > nuclear pore complex (NPC) > cytoplasmic filaments
